UDP-alpha-D-xylose biosynthesis in Intrasporangium chromatireducens Q5-1

Class: Nucleotide-sugar biosynthesis. Proteins placed by automatic annotation (unreviewed entries).

Other members. Genes: N864_10300 (W9GEU2)
